Protein lipoylation via exogenous pathway in Psychrobacter luti

Class: Protein modification. Proteins placed by automatic annotation (unreviewed entries).

Sub-pathway: protein N(6)-(lipoyl)lysine from lipoate
Step 1 of 2: lipoate--protein ligase (EC 6.3.1.20). Genes: FHS24_001161 (A0A839TCA8)
  L-lysyl-[lipoyl-carrier protein] + (R)-lipoate + ATP = N(6)-[(R)-lipoyl]-L-lysyl-[lipoyl-carrier protein] + AMP + diphosphate + H(+) [RHEA:49288]
